Pyridoxal 5'-phosphate biosynthesis in Halarchaeum acidiphilum MH1-52-1

Class: Cofactor biosynthesis. Proteins placed by automatic annotation (unreviewed entries).

Member: pyridoxal 5'-phosphate synthase (glutamine hydrolyzing) (EC 4.3.3.6). Genes: pdxS (MBEHAL_2575, U2YXQ0)
  aldehydo-D-ribose 5-phosphate + D-glyceraldehyde 3-phosphate + L-glutamine = pyridoxal 5'-phosphate + L-glutamate + phosphate + 3 H2O + H(+) [RHEA:31507]
Member: pyridoxal 5'-phosphate synthase (glutamine hydrolyzing) (EC 4.3.3.6); glutaminase (EC 3.5.1.2). Genes: pdxT (MBEHAL_1562, U2YVL7)
  aldehydo-D-ribose 5-phosphate + D-glyceraldehyde 3-phosphate + L-glutamine = pyridoxal 5'-phosphate + L-glutamate + phosphate + 3 H2O + H(+) [RHEA:31507]
  L-glutamine + H2O = L-glutamate + NH4(+) [RHEA:15889]
